Pathway: Ovarian steroidogenesis - Chionomys nivalis (European snow vole)
KEGG pathway cnl04913
Organism: Chionomys nivalis (European snow vole) (Eukaryotes > Animals > Mammals > Rodents)
Projected from a reference pathway through KEGG orthologs, so not all of it need apply to this organism.
Only part of this genome's gene assignments is listed here.
Class: Organismal Systems > Endocrine system

The ovarian steroids, 17-beta estradiol (E2) and progesterone (P4), are critical for normal uterine function, establishment and maintenance of pregnancy, and mammary gland development. Furthermore, the local effects that are essential for normal ovarian physiology are dependent on the endocrine, paracrine, and autocrine actions of E2, P4, and androgens. In most mammals (including humans and mice), ovarian steroidogenesis occurs according to the two-cell/two-gonadotropin theory. This theory describes how granulosa and theca cells work together to make the ovarian steroids. Theca cells respond to LH signaling by increasing the expression of enzymes necessary for the conversion of cholesterol to androgens, such as androstenedione (A) and testosterone (T). Granulosa cells respond to FSH signaling by increasing the expression of enzymes necessary for the conversion of theca-derived androgens into estrogens (E2 and estrone).

## Interactions and regulation (reference wiring, genes placed by orthology)
- Cga activates Lhcgr.
- Lhcgr activates 130881613 [GNAS].
- 130881613 [GNAS] activates Adcy1 group (Adcy1, Adcy2, Adcy3, Adcy4, Adcy5, Adcy6, Adcy7, Adcy8, Adcy9) and Pla2g4a group (Pla2g4a, Pla2g4f, Pla2g4b, Pla2g4e, Pla2g4d).
- Adcy1 group activates 3',5'-Cyclic AMP.
- 3',5'-Cyclic AMP activates Prkaca/Prkacb, Pla2g4a group and 130882255 [ACOT1_2_4]/130882297 [ACOT1_2_4].
- Prkaca/Prkacb indirectly induces expression of Star and 130889665 [HSD3B].
- Ins activates Insr.
- Igf1 activates Igf1r.
- Cga activates Fshr.
- Fshr activates 130881613 [GNAS].
- Prkaca/Prkacb indirectly induces expression of Hsd17b2 and Hsd17b1/Hsd17b7.

## Genes
- Hsd17b1 (130878190): 17beta-estradiol 17-dehydrogenase [K00044; EC 1.1.1.62]
- 130889665: 3beta-hydroxy-Delta5-steroid dehydrogenase / steroid Delta-isomerase [K00070; EC 1.1.1.145, 5.3.3.1]
- Alox5 (130876568): arachidonate 5-lipoxygenase [K00461; EC 1.13.11.34]
- 130873384: cholesterol monooxygenase (side-chain-cleaving) [K00498; EC 1.14.15.6]
- 130882255: acyl-coenzyme A thioesterase 1-like [K01068; EC 3.1.2.2]
- 130882297: acyl-coenzyme A thioesterase 1-like [K01068; EC 3.1.2.2]
- Fshr (130882346): follicle stimulating hormone receptor [K04247]
- Lhcgr (130879603): lutropin-choriogonadotropic hormone receptor [K04248]
- Prkaca (130863702): protein kinase A [K04345; EC 2.7.11.11]
- Prkacb (130889394): protein kinase A [K04345; EC 2.7.11.11]
- Ins (130880751): insulin [K04526]
- Insr (130870894): insulin receptor [K04527; EC 2.7.10.1]
- 130881613: guanine nucleotide-binding protein G(s) subunit alpha [K04632]
- Igf1r (130865066): insulin-like growth factor 1 receptor [K05087; EC 2.7.10.1]
- Igf1 (130866422): insulin-like growth factor 1 [K05459]
- 130872656: cytochrome P450 family 1 subfamily A1 [K07408; EC 1.14.14.1]
- 130889020: cytochrome P450 family 1 subfamily B1 [K07410; EC 1.14.14.1]
- Adcy1 (130875491): adenylate cyclase 1 [K08041; EC 4.6.1.1]
- Adcy2 (130887307): adenylate cyclase 2 [K08042; EC 4.6.1.1]
- Adcy3 (130873203): adenylate cyclase 3 [K08043; EC 4.6.1.1]
- Adcy4 (130885219): adenylate cyclase 4 [K08044; EC 4.6.1.1]
- Adcy5 (130871078): adenylate cyclase 5 [K08045; EC 4.6.1.1]
- Adcy6 (130888520): adenylate cyclase 6 [K08046; EC 4.6.1.1]
- Adcy7 (130863342): adenylate cyclase 7 [K08047; EC 4.6.1.1]
- Adcy8 (130888580): adenylate cyclase 8 [K08048; EC 4.6.1.1]
- Adcy9 (130876878): adenylate cyclase 9 [K08049; EC 4.6.1.1]
- Cga (130888219): glycoprotein hormones alpha chain [K08522]
- Ptgs2 (130875034): prostaglandin-endoperoxide synthase 2 [K11987; EC 1.14.99.1]
- Hsd17b2 (130863904): 17beta-estradiol 17-dehydrogenase / 3alpha(17beta)-hydroxysteroid dehydrogenase (NAD+) [K13368; EC 1.1.1.62, 1.1.1.239]
- Hsd17b7 (130875179): 17beta-estradiol 17-dehydrogenase / 3beta-hydroxysteroid 3-dehydrogenase [K13373; EC 1.1.1.62, 1.1.1.270]
- Scarb1 (130871253): scavenger receptor class B, member 1 [K13885]
- Pla2g4a (130874535): cytosolic phospholipase A2 [K16342; EC 3.1.1.4]
- Pla2g4f (130880991): cytosolic phospholipase A2 [K16342; EC 3.1.1.4]
- Pla2g4b (130880993): cytosolic phospholipase A2 [K16342; EC 3.1.1.4]
- Pla2g4e (130881750): cytosolic phospholipase A2 [K16342; EC 3.1.1.4]
- Pla2g4d (130881823): cytosolic phospholipase A2 [K16342; EC 3.1.1.4]
- Bmp6 (130886062): bone morphogenetic protein 6 [K16620]
- Star (130862560): steroidogenic acute regulatory protein, mitochondrial [K16931]
